Organism: Prunus mume
Source: PlantRegMap
Method: promoter scan with the factor's binding motif, no further support

Genes with the motif in their promoter (462):
LOC103319738, LOC103328489, LOC103343515, LOC103328836, LOC103324543, LOC103335654, LOC103318805, LOC103340234, LOC103325585, LOC103327232, LOC103344486, LOC103328386, LOC103323313, LOC103341790, LOC103342464, LOC103339654, LOC103329020, LOC103320587, LOC103339424, LOC103330782, LOC103324216, LOC103338412, LOC103341679, LOC103343958, LOC103335050,
LOC107881582, LOC107880920, LOC103320433, LOC103341221, LOC103331757, LOC103328247, LOC103324034, LOC103324472, LOC103343946, LOC103320063, LOC103337805, LOC103338648, LOC103321487, LOC103343615, LOC103329197, LOC107881336, TRNAT-UGU, LOC103340415, LOC103330928, LOC103326332, LOC103332276, TRNAL-CAG, LOC103337683, LOC107880135, LOC103344665,
LOC107880521, LOC103324697, LOC103323630, LOC103327658, LOC103340416, LOC103336588, LOC103344644, LOC103331520, LOC103327495, LOC103335868, LOC103340163, LOC103320227, LOC103334244, LOC103324094, LOC107880661, LOC103324903, LOC103334749, LOC103323978, LOC103340310, LOC103335043, LOC103328064, LOC103323959, LOC103325352, LOC103325941, LOC103330973,
LOC103320637, LOC103333815, LOC103336167, LOC103324135, LOC103330308, LOC103320986, LOC103339358, LOC103339747, LOC103343388, LOC103334184, LOC103340476, LOC103344634, LOC103342561, LOC103340419, LOC103331346, LOC103337907, LOC103340813, LOC103340908, LOC103329690, LOC107880558, LOC103329225, LOC103320880, LOC107880462, LOC103327162, LOC103327520,
LOC103342937, LOC103332019, LOC103338440, LOC103325713, LOC103323050, LOC103335891, LOC103320980, LOC103336496, LOC103337578, LOC103322299, LOC103344097, LOC103343972, LOC107881262, LOC103338376, LOC103329279, LOC103335708, LOC103342420, LOC103326337, LOC103320172, LOC103330771, LOC103327839, LOC103343519, LOC107880712, LOC107880787, LOC103329451,
LOC103334245, LOC103332303, LOC103343669, LOC103330684, LOC103337042, LOC103324321, LOC103342057, LOC103337102, LOC103336173, LOC107880471, LOC103341191, LOC103329090, LOC103342059, LOC103338265, LOC103319079, LOC103329650, LOC103319593, LOC103326632, LOC107881889, LOC103335238, LOC103335836, LOC103328465, LOC103341503, LOC103320894, LOC103328023,
LOC103336812, LOC103326257, LOC103322277, LOC103325887, LOC103328416, TRNAP-UGG, LOC103331160, LOC103337238, LOC103323688, LOC103335566, LOC103320831, LOC107880736, LOC103342226, LOC103343952, LOC103328559, LOC103324394, LOC103323094, LOC103343189, LOC103338203, LOC103328483, LOC103325073, LOC103334414, LOC103337807, LOC103323946, LOC107880644,
LOC103326344, LOC103323317, LOC103343622, LOC103341059, LOC103326889, LOC103331596, LOC103326791, LOC103338078, LOC103329096, LOC107880404, LOC103342015, LOC107880971, LOC103334037, LOC103342082, LOC103335321, LOC103330240, LOC103318840, LOC103325938, LOC103335243, LOC103334857, LOC103337519, LOC103327553, LOC103335235, LOC103329951, LOC103340454,
LOC103322415, LOC103344188, LOC103323027, LOC103340370, LOC103343104, LOC103323827, LOC103340646, LOC103338794, LOC107880075, LOC103321820, LOC103339570, LOC103335128, LOC103330997, LOC103332250, LOC103328544, LOC103330466, LOC103338338, LOC103343497, LOC103334373, LOC103323773, LOC103323916, LOC103321294, LOC103326764, LOC103340881, LOC103336826,
LOC103334042, LOC103329144, LOC103319442, LOC103333109, LOC103324185, LOC103337228, LOC103323824, LOC103341134, LOC107880247, LOC103336741, LOC103327260, LOC103335433, LOC103322998, LOC103320159, LOC103342638, LOC103326325, LOC107882063, LOC103318717, LOC103332973, LOC103326821, LOC103329762, LOC103329763, LOC103340128, LOC103338025, LOC103324544,
LOC103332974, LOC103340994, LOC103328134, LOC103330574, LOC103328204, LOC103342931, LOC103320530, LOC103336015, LOC103344175, LOC103338110, LOC103342014, LOC103318745, LOC103320638, LOC103335040, LOC103334288, LOC103339253, LOC103342097, LOC103343714, LOC103337610, LOC103332486, LOC103323631, LOC103322360, LOC103327826, LOC103339555, LOC103322085,
LOC103318974, LOC103338377, LOC103319338, LOC103338404, LOC103328210, LOC103333544, LOC103322823, LOC103324395, LOC103344619, LOC103320577, LOC103323883, LOC107881017, LOC103342407, TRNAG-GCC, LOC103331802, LOC107881585, LOC103332028, LOC107880153, LOC103322218, LOC103335697, LOC103325345, LOC103336515, LOC103328720, LOC103324138, LOC103323999,
LOC103326790, LOC103334803, LOC103336731, LOC103340864, LOC103336413, LOC103339291, LOC103322353, LOC103333087, LOC103323197, LOC103334200, LOC103323841, LOC103333625, LOC103343822, LOC103337002, LOC103324758, LOC103327571, LOC103339016, LOC103333353, LOC103332459, LOC103334946, LOC103321699, LOC103318990, LOC103338518, LOC103337767, LOC103320107,
LOC103324775, LOC103327523, LOC107880535, LOC103340291, LOC103342884, LOC103321693, LOC103329083, LOC107880518, LOC103338205, LOC103339835, LOC103320160, LOC103338642, LOC103344618, LOC103338645, LOC103331595, LOC103343456, LOC103328510, LOC107880465, LOC103342634, LOC103336295, LOC103341325, LOC103320142, LOC103327201, LOC103341669, LOC103326434,
LOC103333564, LOC103328203, LOC103344101, LOC107881993, LOC103332610, LOC103333593, LOC103340891, LOC103329438, LOC103334722, LOC103327067, LOC103342188, LOC103324659, LOC103340126, LOC103319967, LOC103325738, LOC103320477, LOC103329500, LOC103342438, LOC103344163, LOC103335775, LOC103328336, LOC103340560, LOC103327570, LOC103342859, LOC103326243,
LOC103327971, LOC103338528, LOC103322274, LOC103336172, LOC103333519, LOC103332308, LOC103320452, LOC103338165, LOC107880377, LOC107881229, LOC103327514, LOC103319043, LOC103328851, LOC103342195, LOC103327352, LOC103342800, LOC103332111, LOC103320193, LOC103338725, LOC107880083, LOC103340200, LOC103326749, LOC103328143, LOC103321682, LOC103328229,
LOC103341869, LOC103338204, LOC103323021, LOC103324941, LOC103323855, TRNAN-GUU, LOC103328348, LOC103326537, LOC103321409, LOC103329845, LOC103342411, LOC103341895, LOC103322833, LOC103326925, LOC107882000, LOC103334073, LOC103326767, LOC103333414, LOC103338760, LOC103341715, LOC103332402, LOC103340929, LOC103332095, LOC103343703, LOC103321249,
LOC103332204, LOC103340146, LOC103323116, LOC103332457, LOC103340213, LOC103319212, LOC107880648, LOC103342798, LOC103328209, LOC103321124, LOC103343068, LOC103339130, LOC103323559, LOC103330798, LOC103334006, LOC107881397, LOC103324902, LOC103326539, LOC103324366, LOC103343042, LOC103343583, LOC103320470, LOC103343136, LOC103338294, LOC103320260,
LOC103335898, LOC103342020, LOC103340360, LOC103340288, LOC103329780, LOC103334450, LOC103341899, LOC103335172, LOC103324156, LOC103341543, LOC103320586, LOC103340617

Regulon: LOC103336254 targets
Product: NAC domain-containing protein 82-like
